Pentose phosphate pathway in Hyella patelloides LEGE 07179

Class: Carbohydrate degradation. Proteins placed by automatic annotation (unreviewed entries).

Sub-pathway: D-ribose 5-phosphate from D-ribulose 5-phosphate (non-oxidative stage)
Step 1 of 1: ribose-5-phosphate isomerase (EC 5.3.1.6). Genes: rpiA (H1P_4790003, A0A563VYY3)
  aldehydo-D-ribose 5-phosphate = D-ribulose 5-phosphate [RHEA:14657]

Sub-pathway: D-glyceraldehyde 3-phosphate and beta-D-fructose 6-phosphate from D-ribose 5-phosphate and D-xylulose 5-phosphate (non-oxidative stage)
Step 2 of 3: transaldolase (EC 2.2.1.2). Genes: tal (H1P_3180002, A0A563VV04)
  D-sedoheptulose 7-phosphate + D-glyceraldehyde 3-phosphate = D-erythrose 4-phosphate + beta-D-fructose 6-phosphate [RHEA:17053]

Sub-pathway: D-ribulose 5-phosphate from D-glucose 6-phosphate (oxidative stage)
Step 1 of 3: glucose-6-phosphate dehydrogenase (NADP(+)) (EC 1.1.1.49); glucose-6-phosphate dehydrogenase [NAD(P)(+)] (EC 1.1.1.363). Genes: zwf (H1P_3180003, A0A563VUZ5)
  D-glucose 6-phosphate + NADP(+) = 6-phospho-D-glucono-1,5-lactone + NADPH + H(+) [RHEA:15841]
Step 2 of 3: 6-phosphogluconolactonase (EC 3.1.1.31). Genes: pgl (H1P_640005, A0A563W230)
  6-phospho-D-glucono-1,5-lactone + H2O = 6-phospho-D-gluconate + H(+) [RHEA:12556]
Step 3 of 3: phosphogluconate dehydrogenase (NADP(+)-dependent, decarboxylating) (EC 1.1.1.44). Genes: gnd (H1P_350016, A0A563VVZ3)
  6-phospho-D-gluconate + NADP(+) = D-ribulose 5-phosphate + CO2 + NADPH [RHEA:10116]
